Pathway: Exopolysaccharide biosynthesis - Aminithiophilus ramosus
KEGG pathway aram00543
Organism: Aminithiophilus ramosus (Prokaryotes > Bacteria > Synergistota > Aminithiophilus)
Projected from a reference pathway through KEGG orthologs, so not all of it need apply to this organism.
Class: Metabolism > Glycan biosynthesis and metabolism

## Genes
- KAR29_07015: undecaprenyl/decaprenyl-phosphate alpha-N-acetylglucosaminyl 1-phosphate transferase [K02851; EC 2.7.8.33, 2.7.8.35]
- cysE (KAR29_01845): serine O-acetyltransferase [K00640; EC 2.3.1.30]
